AGORA2 Marvinbryantia foexigens I 52 DSM 14469: Galactose metabolism
Organism: Marvinbryantia foexigens I 52 DSM 14469
5 reactions and 19 genes.
Reactions are grouped by the subsystem they have in other AGORA2 strains.

1. b-galactosidase, EC 3.2.1.23
   H2O + Lactose -> D-Galactose + D-glucose  (cytoplasm)
   Genes: 478749.5.peg.1691 or 478749.5.peg.1974 or 478749.5.peg.2504 or (478749.5.peg.2755 and 478749.5.peg.964 and 478749.5.peg.965 and 478749.5.peg.966) or 478749.5.peg.2766 or 478749.5.peg.2812 or 478749.5.peg.2851 or 478749.5.peg.2871 or 478749.5.peg.3870 or 478749.5.peg.4164 or 478749.5.peg.985
   MetaNetX MNXR93705

2. Galactokinase, EC 2.7.1.6
   ATP + D-Galactose -> ADP + D-galactopyranose 1-phosphate + H+  (cytoplasm)
   Genes: 478749.5.peg.1433
   MetaNetX MNXR32659

3. Galactose-1-Phosphate Uridylyltransferase, EC 2.7.7.10, 2.7.7.64
   D-galactopyranose 1-phosphate + H+ + UTP <-> Diphosphate + UDP-D-galactose(2-)  (cytoplasm)
   Genes: 478749.5.peg.2156
   Rhea 14212; KEGG R00502; MetaNetX MNXR100014

4. UDPglucose 4-Epimerase, EC 5.1.3.2
   UDPglucose <-> UDP-D-galactose(2-)  (cytoplasm)
   Genes: 478749.5.peg.2485 or 478749.5.peg.2589 or 478749.5.peg.4288
   KEGG R00291; MetaNetX MNXR105057

5. UDPglucose-Hexose-1-Phosphate Uridylyltransferase, EC 2.7.7.12
   D-galactopyranose 1-phosphate + UDPglucose <-> D-Glucose 1-phosphate + UDP-D-galactose(2-)  (cytoplasm)
   KEGG R00955; MetaNetX MNXR105090